Organism: Halodesulfurarchaeum formicicum HTSR1, genome GCF_001767315.1 (Euryarchaeota); 5 of 12 orthologous groups of one pathway present.

- MenF, Isochorismate synthase (COG1169; EC 5.4.4.2): HTSR_RS06310 (WP_070365155.1, 446 aa)
  chorismate = isochorismate
- MenD, 2-succinyl-5-enolpyruvyl-6-hydroxy-3-cyclohexene-1-carboxylate synthase (COG1165; EC 2.2.1.9): HTSR_RS06315 (WP_070365156.1, 584 aa)
  isochorismate + 2-oxoglutarate + H(+) = 5-enolpyruvoyl-6-hydroxy-2-succinyl-cyclohex-3-ene-1-carboxylate + CO2
- MenE/FadK, O-succinylbenzoic acid-CoA ligase (COG0318; EC 6.2.1.26): HTSR_RS06335 (WP_070365160.1, 494 aa)
  2-succinylbenzoate + ATP + CoA = 2-succinylbenzoyl-CoA + AMP + diphosphate
- MenB, 1,4-dihydroxy-2-naphthoyl-CoA synthase (COG0447; EC 4.1.3.36): HTSR_RS06320 (WP_070365157.1, 293 aa)
  2-succinylbenzoyl-CoA + H(+) = 1,4-dihydroxy-2-naphthoyl-CoA + H2O
- MenA, 1,4-dihydroxy-2-naphthoate polyprenyltransferase (COG1575; EC 2.5.1.74): HTSR_RS05400 (WP_070364989.1, 298 aa), HTSR_RS06325 (WP_070365158.1, 311 aa), HTSR_RS07745 (WP_070365425.1, 303 aa)
  an all-trans-polyprenyl diphosphate + 1,4-dihydroxy-2-naphthoate + H(+) = a 2-demethylmenaquinol + CO2 + diphosphate
Not found in this genome: MenH (COG0596), MenC (COG1441), FadM (COG0824), MqnA (COG1427), Add (COG1816), MtnN (COG0775), MqnD (COG2107)

Pathway or system: Menaquinone biosynthesis.
